A KEGG organism pathway
Organism: Parasphingopyxis sp. CP4 (Prokaryotes > Bacteria > Alphaproteobacteria > Parasphingopyxis)
Projected from a reference pathway through KEGG orthologs, so not all of it need apply to this organism.
Only part of this genome's gene assignments is listed here.

[Interactions and regulation (reference wiring, genes placed by orthology)]
- D-Mannose is linked to HFP51_04065 [manXa] (relation type not given).
- HFP51_04065 [manXa] is linked to D-Mannose 6-phosphate (relation type not given).

[Genes]
- HFP51_04065: PTS sugar transporter subunit IIA [K02793; EC 2.7.1.191]
- ptsP (HFP51_07810): phosphoenolpyruvate--protein phosphotransferase [K08484; EC 2.7.3.9]

The pathway described above: Phosphotransferase system (PTS) - Parasphingopyxis sp. CP4
KEGG pathway parp02060
Class: Environmental Information Processing > Membrane transport

The phosphoenolpyruvate (PEP)-dependent phosphotransferase system (PTS) is a major mechanism used by bacteria for uptake of carbohydrates, particularly hexoses, hexitols, and disaccharides, where the source of energy is from PEP. The PTS consists of two general components, enzyme I (EI) and histidine phosphocarrier protein (HPr), and of membrane-bound sugar specific permeases (enzymes II). Each enzyme II (EII) complex consists of one or two hydrophobic integral membrane domains (domains C and D) and two hydrophilic domains (domains A and B). EII complexes may exist as distinct proteins or as a single multidomain protein. The PTS catalyzes the uptake of carbohydrates and their conversion into their respective phosphoesters during transport. There are four successive phosphoryl transfers in the PTS. Initial autophosphorylation of EI, using PEP as a substrate, is followed by transfer of the phosphoryl group from EI to HPr. EIIA catalyzes the self-phosphoryl transfer from HPr after which the phosphoryl group is transferred to histidine or cysteine residues of EIIB. The sugar is transported through the membrane-bound EIIC and is phosphorylated by the appropriate sugar-specific EIIB.
